Organism: Verticillium dahliae VdLs.17. Proteins placed by automatic annotation (unreviewed entries).

Sub-pathway: S-adenosyl-L-methionine from L-methionine
Step 1 of 1: methionine adenosyltransferase (EC 2.5.1.6). Genes: VDAG_03272 (G2WZ30)
  L-methionine + ATP + H2O = S-adenosyl-L-methionine + phosphate + diphosphate [RHEA:21080]

Not placed at a step:
Other members. Genes: VDAG_08532 (G2XEE7)

Pathway: S-adenosyl-L-methionine biosynthesis (amino-acid biosynthesis) in Verticillium dahliae VdLs.17.
